Translation factors in Mycobacterium leprae TN

Genome GCF_000195855.1 (Actinomycetota); 9 of 21 orthologous groups present.

- TufA, Translation elongation factor EF-Tu, a GTPase (COG0050): ML_RS09575 (WP_010908588.1, 396 aa)
- Pth, Peptidyl-tRNA hydrolase (COG0193; EC 3.1.1.29): ML_RS01230 (WP_010907627.1, 199 aa)
  an N-acyl-L-alpha-aminoacyl-tRNA + H2O = an N-acyl-L-amino acid + a tRNA + H(+)
- PrfA, Protein chain release factor RF1 (COG0216): ML_RS05660 (WP_010908152.1, 361 aa)
- Efp, Translation elongation factor P (EF-P)/translation initiation factor 5A (eIF-5A) (COG0231): ML_RS02600 (WP_010907771.1, 187 aa)
- Tsf, Translation elongation factor EF-Ts (COG0264): ML_RS08075 (WP_010908421.1, 276 aa)
- InfC, Translation initiation factor IF-3 (COG0290): ML_RS07050 (WP_081439339.1, 202 aa)
- FusA, Translation elongation factor EF-G, a GTPase (COG0480): ML_RS09580 (WP_010908589.1, 701 aa), ML_RS17110 (WP_049769930.1, 162 aa), ML_RS17115 (WP_041323566.1, 92 aa)
- InfB, Translation initiation factor IF-2, a GTPase (COG0532): ML_RS07865 (WP_010908402.1, 924 aa)
- PrfB, Protein chain release factor PrfB (COG1186): ML_RS03360 (WP_010907865.1, 374 aa)
Not found in this genome: SUI1 (COG0023), InfA (COG0361), SUI2 (COG1093), GCD2 (COG1184), eRF1 (COG1503), GCD7 (COG1601), TIF6 (COG1976), EFB1 (COG2092), SelB (COG3276), PrfC (COG4108), TEF1 (COG5256), GCD11 (COG5257)
